Glycerophospholipid metabolism in Helicobacter pylori 26695 1MET
Subsystem of AGORA2 Helicobacter pylori 26695 1MET, a genome-scale metabolic model of Helicobacter pylori 26695 1MET, version 2.01. It holds 129 reactions and 12 genes.
Reactions are grouped by the subsystem they have in other AGORA2 strains.

reaction | equation | compartment | EC | gene rule | PMID
S-adenosylhomocysteine nucleosidase | S-Adenosyl-L-homocysteine + H2O -> Adenine + S-Ribosyl-L-homocysteine | cytoplasm | 3.2.2.9 | - | -
14-methyl-hexa-decanoyl-ACP[acyl-carrier-protein] transferase | 14-methyl-hexa-decanoyl-ACP + CoA <-> acyl carrier protein + fa12coa,Anteiso-C17:0 CoA Anteisoheptadecanoyl-CoA | cytoplasm | 2.3.1.180 | Helicobacter_pylori_26695_1MET__.RAST.CDS.94 | -
2-methylbutanoyl-CoA[acyl-carrier-protein] transferase | 2-methylbutanoyl-CoA(4-) + acyl carrier protein <-> 2-methylbutanoyl-ACP,2-methylbutyryl-ACP + CoA | cytoplasm | 2.3.1.180 | Helicobacter_pylori_26695_1MET__.RAST.CDS.94 | -
12-methyl-tetra-decanoyl-ACP[acyl-carrier-protein] transferase | 12-methyl-tetra-decanoyl-ACP + CoA <-> acyl carrier protein + fa4coa,Anteiso-C15:0 CoA Anteisopentadecanoyl-CoA | cytoplasm | 2.3.1.180 | Helicobacter_pylori_26695_1MET__.RAST.CDS.94 | -
2-methylpropionyl-CoA[acyl-carrier-protein] transferase | acyl carrier protein + isobutyryl-CoA(4-) <-> 2-methylpropionyl-ACP,isobutyryl-ACP + CoA | cytoplasm | 2.3.1.180 | Helicobacter_pylori_26695_1MET__.RAST.CDS.94 | -
14-methyl-pentadecanoyl-ACP[acyl-carrier-protein] transferase | 14-methyl-pentadecanoyl-ACP + CoA <-> acyl carrier protein + fa6coa,Iso-C16:0 CoA Isohexadecanoyl-CoA | cytoplasm | 2.3.1.180 | Helicobacter_pylori_26695_1MET__.RAST.CDS.94 | -
15-methyl-hexa-decanoyl-ACP[acyl-carrier-protein] transferase | 15-methyl-hexa-decanoyl-ACP + CoA <-> acyl carrier protein + fa11coa, Iso-C17:0 CoA Isoheptadecanoyl-CoA | cytoplasm | 2.3.1.180 | Helicobacter_pylori_26695_1MET__.RAST.CDS.94 | -
13-methyl-tetra-decanoyl-ACP[acyl-carrier-protein] transferase | 13-methyl-tetra-decanoyl-ACP + CoA <-> acyl carrier protein + fa3coa,Iso-C15:0 CoA Isopentadecanoyl-CoA | cytoplasm | 2.3.1.180 | Helicobacter_pylori_26695_1MET__.RAST.CDS.94 | -
12-methyl-tridecanoyl-ACP[acyl-carrier-protein] transferase | 12-methyl-tridecanoyl-ACP + CoA <-> acyl carrier protein + fa1coa,Iso-C14:0 CoA Isotetradecanoyl-CoA | cytoplasm | 2.3.1.180 | Helicobacter_pylori_26695_1MET__.RAST.CDS.94 | -
3-methylbutanoyl-CoA[acyl-carrier-protein] transferase | acyl carrier protein + Isovaleryl-CoA <-> 3-methylbutanoyl-ACP,isovaleryl-ACP + CoA | cytoplasm | 2.3.1.180 | Helicobacter_pylori_26695_1MET__.RAST.CDS.94 | -
hexadecanoyl-ACP[acyl-carrier-protein] transferase | CoA + Palmitoyl-ACP (n-C16:0ACP) <-> acyl carrier protein + Palmitoyl-CoA (n-C16:0CoA) | cytoplasm | 2.3.1.180 | Helicobacter_pylori_26695_1MET__.RAST.CDS.94 | -
stearyl-ACP[acyl-carrier-protein] transferase | CoA + Octadecanoyl-ACP (n-C18:0ACP) <-> acyl carrier protein + Stearoyl-CoA (n-C18:0CoA) | cytoplasm | 2.3.1.180 | Helicobacter_pylori_26695_1MET__.RAST.CDS.94 | -
tetradecanoyl-ACP[acyl-carrier-protein] transferase | CoA + Myristoyl-ACP (n-C14:0ACP) <-> acyl carrier protein + Tetradecanoyl-CoA (n-C14:0CoA) | cytoplasm | 2.3.1.180 | Helicobacter_pylori_26695_1MET__.RAST.CDS.94 | -
myristoyl-1-acylglycerol-3-phosphate O-acyltransferase | 1-tetradecanoyl-sn-glycerol 3-phosphate + Tetradecanoyl-CoA (n-C14:0CoA) -> CoA + 1,2-ditetradecanoyl-sn-glycerol 3-phosphate | cytoplasm | 2.3.1.51 | Helicobacter_pylori_26695_1MET__.RAST.CDS.1410 | -
CDP-diacylglycerol synthetase (n-C14:0) | CTP + H+ + 1,2-ditetradecanoyl-sn-glycerol 3-phosphate -> CDP-1,2-ditetradecanoylglycerol + Diphosphate | cytoplasm | 2.7.7.41 | Helicobacter_pylori_26695_1MET__.RAST.CDS.227 | -
CDP-Diacylglycerol pyrophostatase (n-C14:0) | CDP-1,2-ditetradecanoylglycerol + H2O -> CMP + 2 H+ + 1,2-ditetradecanoyl-sn-glycerol 3-phosphate | cytoplasm | 3.6.1.26 | Helicobacter_pylori_26695_1MET__.RAST.CDS.909 | -
Phosphatidylglycerol synthase (n-C14:0) | CDP-1,2-ditetradecanoylglycerol + Glycerol 3-phosphate -> CMP + H+ + Phosphatidylglycerophosphate (ditetradecanoyl, n-C14:0) | cytoplasm | 2.7.8.5 | Helicobacter_pylori_26695_1MET__.RAST.CDS.1068 | -
phosphatidylglycerol phosphate phosphatase (n-C14:0) | H2O + Phosphatidylglycerophosphate (ditetradecanoyl, n-C14:0) -> Phosphatidylglycerol (ditetradecanoyl, n-C14:0) + phosphate | cytoplasm | 3.1.3.27 | Helicobacter_pylori_26695_1MET__.RAST.CDS.770 | -
myristoyl-cardiolipin synthase | 2 Phosphatidylglycerol (ditetradecanoyl, n-C14:0) <-> cardiolipin (tetratetradecanoyl, n-C14:0) + Glycerol | cytoplasm | 2.7.8.- | Helicobacter_pylori_26695_1MET__.RAST.CDS.200 | -
palmitoyl-cardiolipin synthase | 2 Phosphatidylglycerol (dihexadecanoyl, n-C16:0) <-> cardiolipin (tetrahexadecanoyl, n-C16:0) + Glycerol | cytoplasm | 2.7.8.- | Helicobacter_pylori_26695_1MET__.RAST.CDS.200 | -
stearoyl-cardiolipin synthase | 2 Phosphatidylglycerol (dioctadecanoyl, n-C18:0) <-> cardiolipin (tetraoctadecanoyl, n-C18:0) + Glycerol | cytoplasm | 2.7.8.- | Helicobacter_pylori_26695_1MET__.RAST.CDS.200 | -
anteisopentadecanoyl-cardiolipin synthase | 2 Phosphatidylglycerol (12-methyl-tetradecanoyl, anteiso-C15) <-> cardiolipin (12-methyl-tetradecanoyl, anteiso-C15) + Glycerol | cytoplasm | 2.7.8.- | Helicobacter_pylori_26695_1MET__.RAST.CDS.200 | -
anteisoheptadecanoyl-cardiolipin synthase | 2 Phosphatidylglycerol (14-methyl-hexadecanoyl, anteiso-C17) <-> cardiolipin (14-methyl-hexadecanoyl, anteiso-C17) + Glycerol | cytoplasm | 2.7.8.- | Helicobacter_pylori_26695_1MET__.RAST.CDS.200 | -
isotetradecanoyl-cardiolipin synthase | 2 Phosphatidylglycerol (12-methyltridecanoyl, iso-C14) <-> cardiolipin (12-methyl-tridecanoyl, iso-C14) + Glycerol | cytoplasm | 2.7.8.- | Helicobacter_pylori_26695_1MET__.RAST.CDS.200 | -
isopentadecanoyl-cardiolipin synthase | 2 Phosphatidylglycerol (13-methyltetradecanoyl, iso-C15) <-> cardiolipin (13-methyl-tetradecanoyl, iso-C15) + Glycerol | cytoplasm | 2.7.8.- | Helicobacter_pylori_26695_1MET__.RAST.CDS.200 | -
isohexadecanoyl-cardiolipin synthase | 2 Phosphatidylglycerol (14-methylpentadecanoyl, iso-C16) <-> cardiolipin (14-methyl-pentadecanoyl, iso-C16) + Glycerol | cytoplasm | 2.7.8.- | Helicobacter_pylori_26695_1MET__.RAST.CDS.200 | -
isoheptadecanoyl-cardiolipin synthase | 2 Phosphatidylglycerol (15-methyl-hexadecanoyl, iso-C17) <-> cardiolipin (15-methyl-hexadecanoyl, iso-C17) + Glycerol | cytoplasm | 2.7.8.- | Helicobacter_pylori_26695_1MET__.RAST.CDS.200 | -
Glycerol Kinase | ATP + Glycerol -> ADP + Glycerol 3-phosphate + H+ | cytoplasm | 2.7.1.30 | - | -
glycerol-3-phosphate acyltransferase (C12:0) | Dodecanoyl-ACP (n-C12:0ACP) + Glycerol 3-phosphate -> 1-acyl-sn-glycerol 3-phosphate(2-) + acyl carrier protein | cytoplasm | 2.3.1.15 | Helicobacter_pylori_26695_1MET__.RAST.CDS.211 and Helicobacter_pylori_26695_1MET__.RAST.CDS.1587 | -
1-tetradecanoyl-sn-glycerol 3-phosphate O-acyltransferase (n-C12:0) | 1-acyl-sn-glycerol 3-phosphate(2-) + Dodecanoyl-ACP (n-C12:0ACP) -> acyl carrier protein + 1,2-didodecanoyl-sn-glycerol 3-phosphate | cytoplasm | 2.3.1.51 | Helicobacter_pylori_26695_1MET__.RAST.CDS.1410 | -
CDP-diacylglycerol synthetase (n-C12:0) | CTP + H+ + 1,2-didodecanoyl-sn-glycerol 3-phosphate -> CDP-1,2-didodecanoylglycerol + Diphosphate | cytoplasm | 2.7.7.41 | Helicobacter_pylori_26695_1MET__.RAST.CDS.227 | -
CDP-Diacylglycerol pyrophostatase (n-C12:0) | CDP-1,2-didodecanoylglycerol + H2O -> CMP + 2 H+ + 1,2-didodecanoyl-sn-glycerol 3-phosphate | cytoplasm | 3.6.1.26 | Helicobacter_pylori_26695_1MET__.RAST.CDS.909 | -
Phosphatidylglycerol synthase (n-C12:0) | CDP-1,2-didodecanoylglycerol + Glycerol 3-phosphate -> CMP + H+ + Phosphatidylglycerophosphate (didodecanoyl, n-C12:0) | cytoplasm | 2.7.8.5 | Helicobacter_pylori_26695_1MET__.RAST.CDS.1068 | -
phosphatidylglycerol phosphate phosphatase (n-C14:0) | H2O + Phosphatidylglycerophosphate (didodecanoyl, n-C12:0) -> Phosphatidylglycerol (didodecanoyl, n-C12:0) + phosphate | cytoplasm | 3.1.3.27 | Helicobacter_pylori_26695_1MET__.RAST.CDS.770 | -
Phosphatidylserine syntase (n-C12:0) | CDP-1,2-didodecanoylglycerol + L-serine -> CMP + H+ + phosphatidylserine (didodecanoyl, n-C12:0) | cytoplasm | 2.7.8.8 | Helicobacter_pylori_26695_1MET__.RAST.CDS.1123 | -
glycerol-3-phosphate acyltransferase (C14:0) | Glycerol 3-phosphate + Myristoyl-ACP (n-C14:0ACP) -> 1-tetradecanoyl-sn-glycerol 3-phosphate + acyl carrier protein | cytoplasm | 2.3.1.15 | Helicobacter_pylori_26695_1MET__.RAST.CDS.211 and Helicobacter_pylori_26695_1MET__.RAST.CDS.1587 | -
1-tetradecanoyl-sn-glycerol 3-phosphate O-acyltransferase (n-C14:0) | 1-tetradecanoyl-sn-glycerol 3-phosphate + Myristoyl-ACP (n-C14:0ACP) -> acyl carrier protein + 1,2-ditetradecanoyl-sn-glycerol 3-phosphate | cytoplasm | 2.3.1.51 | Helicobacter_pylori_26695_1MET__.RAST.CDS.1410 | -
glycerol-3-phosphate acyltransferase (C14:1) | Glycerol 3-phosphate + cis-tetradec-7-enoyl-[acyl-carrier protein] (n-C14:1) -> 1-tetradec-7-enoyl-sn-glycerol 3-phosphate + acyl carrier protein | cytoplasm | 2.3.1.15 | Helicobacter_pylori_26695_1MET__.RAST.CDS.1587 and Helicobacter_pylori_26695_1MET__.RAST.CDS.211 | -
1-tetradec-7-enoyl-sn-glycerol 3-phosphate O-acyltransferase (n-C14:1) | 1-tetradec-7-enoyl-sn-glycerol 3-phosphate + cis-tetradec-7-enoyl-[acyl-carrier protein] (n-C14:1) -> acyl carrier protein + 1,2-ditetradec-7-enoyl-sn-glycerol 3-phosphate | cytoplasm | 2.3.1.51 | Helicobacter_pylori_26695_1MET__.RAST.CDS.1410 | -
CDP-diacylglycerol synthetase (n-C14:1) | CTP + H+ + 1,2-ditetradec-7-enoyl-sn-glycerol 3-phosphate -> CDP-1,2-ditetradec-7-enoylglycerol + Diphosphate | cytoplasm | 2.7.7.41 | Helicobacter_pylori_26695_1MET__.RAST.CDS.227 | -
CDP-Diacylglycerol pyrophostatase (n-C14:1) | CDP-1,2-ditetradec-7-enoylglycerol + H2O -> CMP + 2 H+ + 1,2-ditetradec-7-enoyl-sn-glycerol 3-phosphate | cytoplasm | 3.6.1.26 | Helicobacter_pylori_26695_1MET__.RAST.CDS.909 | -
Phosphatidylglycerol synthase (n-C14:1) | CDP-1,2-ditetradec-7-enoylglycerol + Glycerol 3-phosphate -> CMP + H+ + Phosphatidylglycerophosphate (ditetradec-7-enoyl, n-C14:1) | cytoplasm | 2.7.8.5 | Helicobacter_pylori_26695_1MET__.RAST.CDS.1068 | -
phosphatidylglycerol phosphate phosphatase (n-C14:1) | H2O + Phosphatidylglycerophosphate (ditetradec-7-enoyl, n-C14:1) -> Phosphatidylglycerol (ditetradec-7-enoyl, n-C14:1) + phosphate | cytoplasm | 3.1.3.27 | Helicobacter_pylori_26695_1MET__.RAST.CDS.770 | -
Phosphatidylserine syntase (n-C14:1) | CDP-1,2-ditetradec-7-enoylglycerol + L-serine -> CMP + H+ + phosphatidylserine (ditetradec-7-enoyl, n-C14:1) | cytoplasm | 2.7.8.8 | Helicobacter_pylori_26695_1MET__.RAST.CDS.1123 | -
glycerol-3-phosphate acyltransferase (C16:0) | Glycerol 3-phosphate + Palmitoyl-ACP (n-C16:0ACP) -> 1-hexadecanoyl-sn-glycerol 3-phosphate + acyl carrier protein | cytoplasm | 2.3.1.15 | Helicobacter_pylori_26695_1MET__.RAST.CDS.211 and Helicobacter_pylori_26695_1MET__.RAST.CDS.1587 | -
palmitoyl-1-acylglycerol-3-phosphate O-acyltransferase | 1-hexadecanoyl-sn-glycerol 3-phosphate + Palmitoyl-CoA (n-C16:0CoA) -> CoA + 1,2-dihexadecanoyl-sn-glycerol 3-phosphate | cytoplasm | 2.3.1.51 | Helicobacter_pylori_26695_1MET__.RAST.CDS.1410 | -
CDP-diacylglycerol synthetase (n-C16:0) | CTP + H+ + 1,2-dihexadecanoyl-sn-glycerol 3-phosphate -> CDP-1,2-dihexadecanoylglycerol + Diphosphate | cytoplasm | 2.7.7.41 | Helicobacter_pylori_26695_1MET__.RAST.CDS.227 | -
CDP-Diacylglycerol pyrophostatase (n-C16:0) | CDP-1,2-dihexadecanoylglycerol + H2O -> CMP + 2 H+ + 1,2-dihexadecanoyl-sn-glycerol 3-phosphate | cytoplasm | 3.6.1.26 | Helicobacter_pylori_26695_1MET__.RAST.CDS.909 | -
Phosphatidylglycerol synthase (n-C16:0) | CDP-1,2-dihexadecanoylglycerol + Glycerol 3-phosphate -> CMP + H+ + Phosphatidylglycerophosphate (dihexadecanoyl, n-C16:0) | cytoplasm | 2.7.8.5 | Helicobacter_pylori_26695_1MET__.RAST.CDS.1068 | -
phosphatidylglycerol phosphate phosphatase (n-C16:0) | H2O + Phosphatidylglycerophosphate (dihexadecanoyl, n-C16:0) -> Phosphatidylglycerol (dihexadecanoyl, n-C16:0) + phosphate | cytoplasm | 3.1.3.27 | Helicobacter_pylori_26695_1MET__.RAST.CDS.770 | -
Phosphatidylserine syntase (n-C16:0) | CDP-1,2-dihexadecanoylglycerol + L-serine -> CMP + H+ + phosphatidylserine (dihexadecanoyl, n-C16:0) | cytoplasm | 2.7.8.8 | Helicobacter_pylori_26695_1MET__.RAST.CDS.1123 | -
1-hexadecanoyl-sn-glycerol 3-phosphate O-acyltransferase (n-C16:0) | 1-hexadecanoyl-sn-glycerol 3-phosphate + Palmitoyl-ACP (n-C16:0ACP) -> acyl carrier protein + 1,2-dihexadecanoyl-sn-glycerol 3-phosphate | cytoplasm | 2.3.1.51 | Helicobacter_pylori_26695_1MET__.RAST.CDS.1410 | -
glycerol-3-phosphate acyltransferase (C16:1) | Glycerol 3-phosphate + cis-hexadec-9-enoyl-[acyl-carrier protein] (n-C16:1) -> 1-hexadec-9-enoyl-sn-glycerol 3-phosphate + acyl carrier protein | cytoplasm | 2.3.1.15 | Helicobacter_pylori_26695_1MET__.RAST.CDS.211 and Helicobacter_pylori_26695_1MET__.RAST.CDS.1587 | -
1-hexadec-7-enoyl-sn-glycerol 3-phosphate O-acyltransferase (n-C16:1) | 1-hexadec-9-enoyl-sn-glycerol 3-phosphate + cis-hexadec-9-enoyl-[acyl-carrier protein] (n-C16:1) -> acyl carrier protein + 1,2-dihexadec-9-enoyl-sn-glycerol 3-phosphate | cytoplasm | 2.3.1.51 | Helicobacter_pylori_26695_1MET__.RAST.CDS.1410 | -
CDP-diacylglycerol synthetase (n-C16:1) | CTP + H+ + 1,2-dihexadec-9-enoyl-sn-glycerol 3-phosphate -> CDP-1,2-dihexadec-9-enoylglycerol + Diphosphate | cytoplasm | 2.7.7.41 | Helicobacter_pylori_26695_1MET__.RAST.CDS.227 | -
CDP-Diacylglycerol pyrophostatase (n-C16:1) | CDP-1,2-dihexadec-9-enoylglycerol + H2O -> CMP + 2 H+ + 1,2-dihexadec-9-enoyl-sn-glycerol 3-phosphate | cytoplasm | 3.6.1.26 | Helicobacter_pylori_26695_1MET__.RAST.CDS.909 | -
Phosphatidylglycerol synthase (n-C16:1) | CDP-1,2-dihexadec-9-enoylglycerol + Glycerol 3-phosphate -> CMP + H+ + Phosphatidylglycerophosphate (dihexadec-9-enoyl, n-C16:1) | cytoplasm | 2.7.8.5 | Helicobacter_pylori_26695_1MET__.RAST.CDS.1068 | -
phosphatidylglycerol phosphate phosphatase (n-C16:1) | H2O + Phosphatidylglycerophosphate (dihexadec-9-enoyl, n-C16:1) -> Phosphatidylglycerol (dihexadec-9-enoyl, n-C16:1) + phosphate | cytoplasm | 3.1.3.27 | Helicobacter_pylori_26695_1MET__.RAST.CDS.770 | -
Phosphatidylserine syntase (n-C16:1) | CDP-1,2-dihexadec-9-enoylglycerol + L-serine -> CMP + H+ + phosphatidylserine (dihexadec-9-enoyl, n-C16:1) | cytoplasm | 2.7.8.8 | Helicobacter_pylori_26695_1MET__.RAST.CDS.1123 | -
glycerol-3-phosphate acyltransferase (C18:0) | Glycerol 3-phosphate + Octadecanoyl-ACP (n-C18:0ACP) -> 1-octadecanoyl-sn-glycerol 3-phosphate + acyl carrier protein | cytoplasm | 2.3.1.15 | Helicobacter_pylori_26695_1MET__.RAST.CDS.1587 and Helicobacter_pylori_26695_1MET__.RAST.CDS.211 | -
stearoyl-1-acylglycerol-3-phosphate O-acyltransferase | 1-octadecanoyl-sn-glycerol 3-phosphate + Stearoyl-CoA (n-C18:0CoA) -> CoA + 1,2-dioctadecanoyl-sn-glycerol 3-phosphate | cytoplasm | 2.3.1.51 | Helicobacter_pylori_26695_1MET__.RAST.CDS.1410 | -
CDP-diacylglycerol synthetase (n-C18:0) | CTP + H+ + 1,2-dioctadecanoyl-sn-glycerol 3-phosphate -> CDP-1,2-dioctadecanoylglycerol + Diphosphate | cytoplasm | 2.7.7.41 | Helicobacter_pylori_26695_1MET__.RAST.CDS.227 | -
CDP-Diacylglycerol pyrophostatase (n-C18:0) | CDP-1,2-dioctadecanoylglycerol + H2O -> CMP + 2 H+ + 1,2-dioctadecanoyl-sn-glycerol 3-phosphate | cytoplasm | 3.6.1.26 | Helicobacter_pylori_26695_1MET__.RAST.CDS.909 | -
Phosphatidylglycerol synthase (n-C18:0) | CDP-1,2-dioctadecanoylglycerol + Glycerol 3-phosphate -> CMP + H+ + Phosphatidylglycerophosphate (dioctadecanoyl, n-C18:0) | cytoplasm | 2.7.8.5 | Helicobacter_pylori_26695_1MET__.RAST.CDS.1068 | -
phosphatidylglycerol phosphate phosphatase (n-C18:0) | H2O + Phosphatidylglycerophosphate (dioctadecanoyl, n-C18:0) -> Phosphatidylglycerol (dioctadecanoyl, n-C18:0) + phosphate | cytoplasm | 3.1.3.27 | Helicobacter_pylori_26695_1MET__.RAST.CDS.770 | -
Phosphatidylserine syntase (n-C18:0) | CDP-1,2-dioctadecanoylglycerol + L-serine -> CMP + H+ + phosphatidylserine (dioctadecanoyl, n-C18:0) | cytoplasm | 2.7.8.8 | Helicobacter_pylori_26695_1MET__.RAST.CDS.1123 | -
Phosphatidylserine decarboxylase (n-C18:0) | H+ + phosphatidylserine (dioctadecanoyl, n-C18:0) -> CO2 + phosphatidylethanolamine (dioctadecanoyl, n-C18:0) | cytoplasm | 4.1.1.65 | - | -
1-octadecanoyl-sn-glycerol 3-phosphate O-acyltransferase (n-C18:0) | 1-octadecanoyl-sn-glycerol 3-phosphate + Octadecanoyl-ACP (n-C18:0ACP) -> acyl carrier protein + 1,2-dioctadecanoyl-sn-glycerol 3-phosphate | cytoplasm | 2.3.1.51 | Helicobacter_pylori_26695_1MET__.RAST.CDS.1410 | -
glycerol-3-phosphate acyltransferase (C18:1) | Glycerol 3-phosphate + cis-octadec-11-enoyl-[acyl-carrier protein] (n-C18:1) -> 1-octadec-11-enoyl-sn-glycerol 3-phosphate + acyl carrier protein | cytoplasm | 2.3.1.15 | Helicobacter_pylori_26695_1MET__.RAST.CDS.211 and Helicobacter_pylori_26695_1MET__.RAST.CDS.1587 | -
1-octadec-7-enoyl-sn-glycerol 3-phosphate O-acyltransferase (n-C18:1) | 1-octadec-11-enoyl-sn-glycerol 3-phosphate + cis-octadec-11-enoyl-[acyl-carrier protein] (n-C18:1) -> acyl carrier protein + 1,2-dioctadec-11-enoyl-sn-glycerol 3-phosphate | cytoplasm | 2.3.1.51 | Helicobacter_pylori_26695_1MET__.RAST.CDS.1410 | -
CDP-diacylglycerol synthetase (n-C18:1) | CTP + H+ + 1,2-dioctadec-11-enoyl-sn-glycerol 3-phosphate -> CDP-1,2-dioctadec-11-enoylglycerol + Diphosphate | cytoplasm | 2.7.7.41 | Helicobacter_pylori_26695_1MET__.RAST.CDS.227 | -
CDP-Diacylglycerol pyrophostatase (n-C18:1) | CDP-1,2-dioctadec-11-enoylglycerol + H2O -> CMP + 2 H+ + 1,2-dioctadec-11-enoyl-sn-glycerol 3-phosphate | cytoplasm | 3.6.1.26 | Helicobacter_pylori_26695_1MET__.RAST.CDS.909 | -
Phosphatidylglycerol synthase (n-C18:1) | CDP-1,2-dioctadec-11-enoylglycerol + Glycerol 3-phosphate -> CMP + H+ + Phosphatidylglycerophosphate (dioctadec-11-enoyl, n-C18:1) | cytoplasm | 2.7.8.5 | Helicobacter_pylori_26695_1MET__.RAST.CDS.1068 | -
phosphatidylglycerol phosphate phosphatase (n-C18:1) | H2O + Phosphatidylglycerophosphate (dioctadec-11-enoyl, n-C18:1) -> Phosphatidylglycerol (dioctadec-11-enoyl, n-C18:1) + phosphate | cytoplasm | 3.1.3.27 | Helicobacter_pylori_26695_1MET__.RAST.CDS.770 | -
Phosphatidylserine syntase (n-C18:1) | CDP-1,2-dioctadec-11-enoylglycerol + L-serine -> CMP + H+ + phosphatidylserine (dioctadec-11-enoyl, n-C18:1) | cytoplasm | 2.7.8.8 | Helicobacter_pylori_26695_1MET__.RAST.CDS.1123 | -
anteisopentadecanoyl-glycerol-3-phosphate O-acyltransferase | fa4coa,Anteiso-C15:0 CoA Anteisopentadecanoyl-CoA + Glycerol 3-phosphate + H+ -> 1-anteisopentadecanoyl-sn-glycerol 3-phosphate (12-methyl-tetradecanoyl, anteiso-C15) + CoA | cytoplasm | 2.3.1.15 | Helicobacter_pylori_26695_1MET__.RAST.CDS.211 and Helicobacter_pylori_26695_1MET__.RAST.CDS.1587 | -
anteisopentadecanoyl-1-acylglycerol-3-phosphate O-acyltransferase | 1-anteisopentadecanoyl-sn-glycerol 3-phosphate (12-methyl-tetradecanoyl, anteiso-C15) + fa4coa,Anteiso-C15:0 CoA Anteisopentadecanoyl-CoA -> CoA + H+ + 1,2-dianteisopentadecanoyl-sn-glycerol 3-phosphate (12-methyl-tetradecanoyl, anteiso-C15) | cytoplasm | 2.3.1.51 | Helicobacter_pylori_26695_1MET__.RAST.CDS.1410 | -
anteisopentadecanoyl-phosphatidate cytidylyltransferase | CTP + H+ + 1,2-dianteisopentadecanoyl-sn-glycerol 3-phosphate (12-methyl-tetradecanoyl, anteiso-C15) -> CDP-1,2-dianteisopentadecanoylglycerol (12-methyl-tetradecanoyl, anteiso-C15) + Diphosphate | cytoplasm | 2.7.7.41 | Helicobacter_pylori_26695_1MET__.RAST.CDS.227 | -
anteisopentadecanoyl-CDPdiacylglycerolsn-glycerol-3-phosphate 3-phosphatidyltransferase | CDP-1,2-dianteisopentadecanoylglycerol (12-methyl-tetradecanoyl, anteiso-C15) + Glycerol 3-phosphate -> CMP + H+ + Phosphatidylglycerophosphate (12-methyl-tetradecanoyl, anteiso-C15) | cytoplasm | 2.7.8.5 | Helicobacter_pylori_26695_1MET__.RAST.CDS.1068 | -
anteisopentadecanoyl-Phosphatidylglycerophosphate phosphohydrolase | H2O + Phosphatidylglycerophosphate (12-methyl-tetradecanoyl, anteiso-C15) -> Phosphatidylglycerol (12-methyl-tetradecanoyl, anteiso-C15) + phosphate | cytoplasm | 3.1.3.27 | Helicobacter_pylori_26695_1MET__.RAST.CDS.770 | -
anteisopentadecanoyl-CDPdiacylglycerol-serine O-phosphatidyltransferase | CDP-1,2-dianteisopentadecanoylglycerol (12-methyl-tetradecanoyl, anteiso-C15) + L-serine -> CMP + H+ + Phosphatidylserine (12-methyl-tetradecanoyl, anteiso-C15) | cytoplasm | 2.7.8.8 | Helicobacter_pylori_26695_1MET__.RAST.CDS.1123 | -
anteisoheptadecanoyl-glycerol-3-phosphate O-acyltransferase | fa12coa,Anteiso-C17:0 CoA Anteisoheptadecanoyl-CoA + Glycerol 3-phosphate -> 1-anteisoheptadecanoyl-sn-glycerol 3-phosphate (14-methyl-hexadecanoyl, anteiso-C17) + CoA | cytoplasm | 2.3.1.15 | Helicobacter_pylori_26695_1MET__.RAST.CDS.211 and Helicobacter_pylori_26695_1MET__.RAST.CDS.1587 | -
anteisoheptadecanoyl-1-acylglycerol-3-phosphate O-acyltransferase | 1-anteisoheptadecanoyl-sn-glycerol 3-phosphate (14-methyl-hexadecanoyl, anteiso-C17) + fa12coa,Anteiso-C17:0 CoA Anteisoheptadecanoyl-CoA -> CoA + 1,2-dianteisoheptadecanoyl-sn-glycerol 3-phosphate (14-methyl-hexadecanoyl, anteiso-C17) | cytoplasm | 2.3.1.51 | Helicobacter_pylori_26695_1MET__.RAST.CDS.1410 | -
anteisoheptadecanoyl-phosphatidate cytidylyltransferase | CTP + H+ + 1,2-dianteisoheptadecanoyl-sn-glycerol 3-phosphate (14-methyl-hexadecanoyl, anteiso-C17) -> CDP-1,2-dianteisoheptadecanoylglycerol (14-methyl-hexadecanoyl, anteiso-C17) + Diphosphate | cytoplasm | 2.7.7.41 | Helicobacter_pylori_26695_1MET__.RAST.CDS.227 | -
anteisoheptadecanoyl-CDPdiacylglycerolsn-glycerol-3-phosphate 3-phosphatidyltransferase | CDP-1,2-dianteisoheptadecanoylglycerol (14-methyl-hexadecanoyl, anteiso-C17) + Glycerol 3-phosphate -> CMP + H+ + Phosphatidylglycerophosphate (14-methyl-hexadecanoyl, anteiso-C17) | cytoplasm | 2.7.8.5 | Helicobacter_pylori_26695_1MET__.RAST.CDS.1068 | -
anteisoheptadecanoyl-Phosphatidylglycerophosphate phosphohydrolase | H2O + Phosphatidylglycerophosphate (14-methyl-hexadecanoyl, anteiso-C17) -> Phosphatidylglycerol (14-methyl-hexadecanoyl, anteiso-C17) + phosphate | cytoplasm | 3.1.3.27 | Helicobacter_pylori_26695_1MET__.RAST.CDS.770 | -
anteisoheptadecanoyl-CDPdiacylglycerol-serine O-phosphatidyltransferase | CDP-1,2-dianteisoheptadecanoylglycerol (14-methyl-hexadecanoyl, anteiso-C17) + L-serine -> CMP + H+ + Phosphatidylserine (14-methyl-hexadecanoyl, anteiso-C17) | cytoplasm | 2.7.8.8 | Helicobacter_pylori_26695_1MET__.RAST.CDS.1123 | -
anteisoheptadecanoyl-phosphatidylserine decarboxylase | H+ + Phosphatidylserine (14-methyl-hexadecanoyl, anteiso-C17) -> CO2 + Phosphatidylethanolamine (14-methyl-hexadecanoyl, anteiso-C17) | cytoplasm | 4.1.1.65 | - | -
isotetradecanoyl-glycerol-3-phosphate O-acyltransferase | Glycerol 3-phosphate + H+ + fa1coa,Iso-C14:0 CoA Isotetradecanoyl-CoA -> 1-isotetradecanoyl-sn-glycerol 3-phosphate (12-methyl-tridecanoyl, iso-C14) + CoA | cytoplasm | 2.3.1.15 | Helicobacter_pylori_26695_1MET__.RAST.CDS.1587 and Helicobacter_pylori_26695_1MET__.RAST.CDS.211 | -
isotetradecanoyl-1-acylglycerol-3-phosphate O-acyltransferase | 1-isotetradecanoyl-sn-glycerol 3-phosphate (12-methyl-tridecanoyl, iso-C14) + fa1coa,Iso-C14:0 CoA Isotetradecanoyl-CoA -> CoA + H+ + 1,2-diisotetradecanoyl-sn-glycerol 3-phosphate (12-methyl-tridecanoyl, iso-C14) | cytoplasm | 2.3.1.51 | Helicobacter_pylori_26695_1MET__.RAST.CDS.1410 | -
isotetradecanoyl-phosphatidate cytidylyltransferase | CTP + H+ + 1,2-diisotetradecanoyl-sn-glycerol 3-phosphate (12-methyl-tridecanoyl, iso-C14) -> CDP-1,2-diisotetradecanoylglycerol (12-methyl-tridecanoyl, iso-C14) + Diphosphate | cytoplasm | 2.7.7.41 | Helicobacter_pylori_26695_1MET__.RAST.CDS.227 | -
isotetradecanoyl-CDPdiacylglycerolsn-glycerol-3-phosphate 3-phosphatidyltransferase | CDP-1,2-diisotetradecanoylglycerol (12-methyl-tridecanoyl, iso-C14) + Glycerol 3-phosphate -> CMP + H+ + Phosphatidylglycerophosphate (12-methyltridecanoyl, iso-C14) | cytoplasm | 2.7.8.5 | Helicobacter_pylori_26695_1MET__.RAST.CDS.1068 | -
isotetradecanoyl-Phosphatidylglycerophosphate phosphohydrolase | H2O + Phosphatidylglycerophosphate (12-methyltridecanoyl, iso-C14) -> Phosphatidylglycerol (12-methyltridecanoyl, iso-C14) + phosphate | cytoplasm | 3.1.3.27 | Helicobacter_pylori_26695_1MET__.RAST.CDS.770 | -
isotetradecanoyl-CDPdiacylglycerol-serine O-phosphatidyltransferase | CDP-1,2-diisotetradecanoylglycerol (12-methyl-tridecanoyl, iso-C14) + L-serine -> CMP + H+ + Phosphatidylserine (12-methyl-tridecanoyl, iso-C14) | cytoplasm | 2.7.8.8 | Helicobacter_pylori_26695_1MET__.RAST.CDS.1123 | -
isopentadecanoyl-glycerol-3-phosphate O-acyltransferase | Glycerol 3-phosphate + H+ + fa3coa,Iso-C15:0 CoA Isopentadecanoyl-CoA -> 1-isopentadecanoyl-sn-glycerol 3-phosphate (13-methyl-tetradecanoyl, iso-C15) + CoA | cytoplasm | 2.3.1.15 | Helicobacter_pylori_26695_1MET__.RAST.CDS.1587 and Helicobacter_pylori_26695_1MET__.RAST.CDS.211 | -
isopentadecanoyl-1-acylglycerol-3-phosphate O-acyltransferase | 1-isopentadecanoyl-sn-glycerol 3-phosphate (13-methyl-tetradecanoyl, iso-C15) + fa3coa,Iso-C15:0 CoA Isopentadecanoyl-CoA -> CoA + H+ + 1,2-diisopentadecanoyl-sn-glycerol 3-phosphate (13-methyl-tetradecanoyl, iso-C15) | cytoplasm | 2.3.1.51 | Helicobacter_pylori_26695_1MET__.RAST.CDS.1410 | -
isopentadecanoyl-phosphatidate cytidylyltransferase | CTP + H+ + 1,2-diisopentadecanoyl-sn-glycerol 3-phosphate (13-methyl-tetradecanoyl, iso-C15) -> CDP-1,2-diisopentadecanoylglycerol (13-methyl-tetradecanoyl, iso-C15) + Diphosphate | cytoplasm | 2.7.7.41 | Helicobacter_pylori_26695_1MET__.RAST.CDS.227 | -
isopentadecanoyl-CDPdiacylglycerolsn-glycerol-3-phosphate 3-phosphatidyltransferase | CDP-1,2-diisopentadecanoylglycerol (13-methyl-tetradecanoyl, iso-C15) + Glycerol 3-phosphate -> CMP + H+ + Phosphatidylglycerophosphate (13-methyltetradecanoyl, iso-C15) | cytoplasm | 2.7.8.5 | Helicobacter_pylori_26695_1MET__.RAST.CDS.1068 | -
isopentadecanoyl-Phosphatidylglycerophosphate phosphohydrolase | H2O + Phosphatidylglycerophosphate (13-methyltetradecanoyl, iso-C15) -> Phosphatidylglycerol (13-methyltetradecanoyl, iso-C15) + phosphate | cytoplasm | 3.1.3.27 | Helicobacter_pylori_26695_1MET__.RAST.CDS.770 | -
isopentadecanoyl-CDPdiacylglycerol-serine O-phosphatidyltransferase | CDP-1,2-diisopentadecanoylglycerol (13-methyl-tetradecanoyl, iso-C15) + L-serine -> CMP + H+ + Phosphatidylserine (13-methyl-tetradecanoyl, iso-C15) | cytoplasm | 2.7.8.8 | Helicobacter_pylori_26695_1MET__.RAST.CDS.1123 | -
isohexadecanoyl-glycerol-3-phosphate O-acyltransferase | Glycerol 3-phosphate + H+ + fa6coa,Iso-C16:0 CoA Isohexadecanoyl-CoA -> 1-isohexadecanoyl-sn-glycerol 3-phosphate (14-methyl-pentadecanoyl, iso-C16) + CoA | cytoplasm | 2.3.1.15 | Helicobacter_pylori_26695_1MET__.RAST.CDS.1587 and Helicobacter_pylori_26695_1MET__.RAST.CDS.211 | -
isohexadecanoyl-1-acylglycerol-3-phosphate O-acyltransferase | 1-isohexadecanoyl-sn-glycerol 3-phosphate (14-methyl-pentadecanoyl, iso-C16) + fa6coa,Iso-C16:0 CoA Isohexadecanoyl-CoA -> CoA + H+ + 1,2-diisohexadecanoyl-sn-glycerol 3-phosphate (14-methyl-pentadecanoyl, iso-C16) | cytoplasm | 2.3.1.51 | Helicobacter_pylori_26695_1MET__.RAST.CDS.1410 | -
isohexadecanoyl-phosphatidate cytidylyltransferase | CTP + H+ + 1,2-diisohexadecanoyl-sn-glycerol 3-phosphate (14-methyl-pentadecanoyl, iso-C16) -> CDP-1,2-diisohexadecanoylglycerol (14-methyl-pentadecanoyl, iso-C16) + Diphosphate | cytoplasm | 2.7.7.41 | Helicobacter_pylori_26695_1MET__.RAST.CDS.227 | -
isohexadecanoyl-CDPdiacylglycerolsn-glycerol-3-phosphate 3-phosphatidyltransferase | CDP-1,2-diisohexadecanoylglycerol (14-methyl-pentadecanoyl, iso-C16) + Glycerol 3-phosphate -> CMP + H+ + Phosphatidylglycerophosphate (14-methylpentadecanoyl, iso-C16) | cytoplasm | 2.7.8.5 | Helicobacter_pylori_26695_1MET__.RAST.CDS.1068 | -
isohexadecanoyl-Phosphatidylglycerophosphate phosphohydrolase | H2O + Phosphatidylglycerophosphate (14-methylpentadecanoyl, iso-C16) -> Phosphatidylglycerol (14-methylpentadecanoyl, iso-C16) + phosphate | cytoplasm | 3.1.3.27 | Helicobacter_pylori_26695_1MET__.RAST.CDS.770 | -
isohexadecanoyl-CDPdiacylglycerol-serine O-phosphatidyltransferase | CDP-1,2-diisohexadecanoylglycerol (14-methyl-pentadecanoyl, iso-C16) + L-serine -> CMP + H+ + Phosphatidylserine (14-methyl-pentadecanoyl, iso-C16) | cytoplasm | 2.7.8.8 | Helicobacter_pylori_26695_1MET__.RAST.CDS.1123 | -
isoheptadecanoyl-glycerol-3-phosphate O-acyltransferase | Glycerol 3-phosphate + fa11coa, Iso-C17:0 CoA Isoheptadecanoyl-CoA -> 1-isoheptadecanoyl-sn-glycerol 3-phosphate (15-methyl-hexadecanoyl, iso-C17) + CoA | cytoplasm | 2.3.1.15 | Helicobacter_pylori_26695_1MET__.RAST.CDS.1587 and Helicobacter_pylori_26695_1MET__.RAST.CDS.211 | -
isoheptadecanoyl-1-acylglycerol-3-phosphate O-acyltransferase | 1-isoheptadecanoyl-sn-glycerol 3-phosphate (15-methyl-hexadecanoyl, iso-C17) + fa11coa, Iso-C17:0 CoA Isoheptadecanoyl-CoA -> CoA + 1,2-diisoheptadecanoyl-sn-glycerol 3-phosphate (15-methyl-hexadecanoyl, iso-C17) | cytoplasm | 2.3.1.51 | Helicobacter_pylori_26695_1MET__.RAST.CDS.1410 | -
isoheptadecanoyl-phosphatidate cytidylyltransferase | CTP + H+ + 1,2-diisoheptadecanoyl-sn-glycerol 3-phosphate (15-methyl-hexadecanoyl, iso-C17) -> CDP-1,2-diisoheptadecanoylglycerol (15-methyl-hexadecanoyl, iso-C17) + Diphosphate | cytoplasm | 2.7.7.41 | Helicobacter_pylori_26695_1MET__.RAST.CDS.227 | -
isoheptadecanoyl-CDPdiacylglycerolsn-glycerol-3-phosphate 3-phosphatidyltransferase | CDP-1,2-diisoheptadecanoylglycerol (15-methyl-hexadecanoyl, iso-C17) + Glycerol 3-phosphate -> CMP + H+ + Phosphatidylglycerophosphate (15-methyl-hexadecanoyl, iso-C17) | cytoplasm | 2.7.8.5 | Helicobacter_pylori_26695_1MET__.RAST.CDS.1068 | -
isoheptadecanoyl-Phosphatidylglycerophosphate phosphohydrolase | H2O + Phosphatidylglycerophosphate (15-methyl-hexadecanoyl, iso-C17) -> Phosphatidylglycerol (15-methyl-hexadecanoyl, iso-C17) + phosphate | cytoplasm | 3.1.3.27 | Helicobacter_pylori_26695_1MET__.RAST.CDS.770 | -
isoheptadecanoyl-CDPdiacylglycerol-serine O-phosphatidyltransferase | CDP-1,2-diisoheptadecanoylglycerol (15-methyl-hexadecanoyl, iso-C17) + L-serine -> CMP + H+ + Phosphatidylserine (15-methyl-hexadecanoyl, iso-C17) | cytoplasm | 2.7.8.8 | Helicobacter_pylori_26695_1MET__.RAST.CDS.1123 | -
isoheptadecanoyl-phosphatidylserine decarboxylase | H+ + Phosphatidylserine (15-methyl-hexadecanoyl, iso-C17) -> CO2 + Phosphatidylethanolamine (15-methyl-hexadecanoyl, iso-C17) | cytoplasm | 4.1.1.65 | - | -
Glycerol-3-Phosphate Dehydrogenase (NAD) | Glycerol 3-phosphate + NAD+ <-> Dihydroxyacetone phosphate + H+ + NADH | cytoplasm | 1.1.1.94 | Helicobacter_pylori_26695_1MET__.RAST.CDS.1004 | -
glycerol-3-phosphate dehydrogenase (NADP) | Glycerol 3-phosphate + NADP+ -> Dihydroxyacetone phosphate + H+ + NADPH | cytoplasm | 1.1.1.94 | Helicobacter_pylori_26695_1MET__.RAST.CDS.1004 | -
Phosphatidylserine syntase (n-C14:0) | CDP-1,2-ditetradecanoylglycerol + L-serine -> CMP + H+ + phosphatidylserine (ditetradecanoyl, n-C14:0) | cytoplasm | 2.7.8.8 | Helicobacter_pylori_26695_1MET__.RAST.CDS.1123 | -
diacylglycerol kinase (n-C12:0) | 1,2-Diacyl-sn-glycerol (didodecanoyl, n-C12:0) + ATP -> ADP + H+ + 1,2-didodecanoyl-sn-glycerol 3-phosphate | cytoplasm | 2.7.1.107 | Helicobacter_pylori_26695_1MET__.RAST.CDS.735 | -
diacylglycerol kinase (n-C14:0) | 1,2-Diacyl-sn-glycerol (ditetradecanoyl, n-C14:0) + ATP -> ADP + H+ + 1,2-ditetradecanoyl-sn-glycerol 3-phosphate | cytoplasm | 2.7.1.107 | Helicobacter_pylori_26695_1MET__.RAST.CDS.735 | -
diacylglycerol kinase (n-C14:1) | 1,2-Diacyl-sn-glycerol (ditetradec-7-enoyl, n-C14:1) + ATP -> ADP + H+ + 1,2-ditetradec-7-enoyl-sn-glycerol 3-phosphate | cytoplasm | 2.7.1.107 | Helicobacter_pylori_26695_1MET__.RAST.CDS.735 | -
diacylglycerol kinase (n-C16:0) | 1,2-Diacyl-sn-glycerol (dihexadecanoyl, n-C16:0) + ATP -> ADP + H+ + 1,2-dihexadecanoyl-sn-glycerol 3-phosphate | cytoplasm | 2.7.1.107 | Helicobacter_pylori_26695_1MET__.RAST.CDS.735 | -
diacylglycerol kinase (n-C16:1) | 1,2-Diacyl-sn-glycerol (dihexadec-9-enoyl, n-C16:1) + ATP -> ADP + H+ + 1,2-dihexadec-9-enoyl-sn-glycerol 3-phosphate | cytoplasm | 2.7.1.107 | Helicobacter_pylori_26695_1MET__.RAST.CDS.735 | -
diacylglycerol kinase (n-C18:0) | 1,2-Diacyl-sn-glycerol (dioctadecanoyl, n-C18:0) + ATP -> ADP + H+ + 1,2-dioctadecanoyl-sn-glycerol 3-phosphate | cytoplasm | 2.7.1.107 | Helicobacter_pylori_26695_1MET__.RAST.CDS.735 | -
diacylglycerol kinase (n-C18:1) | 1,2-Diacyl-sn-glycerol (dioctadec-11-enoyl, n-C18:1) + ATP -> ADP + H+ + 1,2-dioctadec-11-enoyl-sn-glycerol 3-phosphate | cytoplasm | 2.7.1.107 | Helicobacter_pylori_26695_1MET__.RAST.CDS.735 | -
anteisoheptadecanoyl-Diacylglycerol kinase | 1,2-Dianteisoheptadecanoyl-sn-glycerol + ATP -> ADP + H+ + 1,2-dianteisoheptadecanoyl-sn-glycerol 3-phosphate (14-methyl-hexadecanoyl, anteiso-C17) | cytoplasm | 2.7.1.107 | Helicobacter_pylori_26695_1MET__.RAST.CDS.735 | -
anteisopentadecanoyl-Diacylglycerol kinase | 1,2-Dianteisopentadecanoyl-sn-glycerol + ATP -> ADP + H+ + 1,2-dianteisopentadecanoyl-sn-glycerol 3-phosphate (12-methyl-tetradecanoyl, anteiso-C15) | cytoplasm | 2.7.1.107 | Helicobacter_pylori_26695_1MET__.RAST.CDS.735 | -
isoheptadecanoyl-Diacylglycerol kinase | 1,2-Diisoheptadecanoyl-sn-glycerol + ATP -> ADP + H+ + 1,2-diisoheptadecanoyl-sn-glycerol 3-phosphate (15-methyl-hexadecanoyl, iso-C17) | cytoplasm | 2.7.1.107 | Helicobacter_pylori_26695_1MET__.RAST.CDS.735 | -
isohexadecanoyl-Diacylglycerol kinase | 1,2-Diisohexadecanoyl-sn-glycerol + ATP -> ADP + H+ + 1,2-diisohexadecanoyl-sn-glycerol 3-phosphate (14-methyl-pentadecanoyl, iso-C16) | cytoplasm | 2.7.1.107 | Helicobacter_pylori_26695_1MET__.RAST.CDS.735 | -
isopentadecanoyl-Diacylglycerol kinase | 1,2-Diisopentadecanoyl-sn-glycerol + ATP -> ADP + H+ + 1,2-diisopentadecanoyl-sn-glycerol 3-phosphate (13-methyl-tetradecanoyl, iso-C15) | cytoplasm | 2.7.1.107 | Helicobacter_pylori_26695_1MET__.RAST.CDS.735 | -
isotetradecanoyl-Diacylglycerol kinase | 1,2-Diisotetradecanoyl-sn-glycerol + ATP -> ADP + H+ + 1,2-diisotetradecanoyl-sn-glycerol 3-phosphate (12-methyl-tridecanoyl, iso-C14) | cytoplasm | 2.7.1.107 | Helicobacter_pylori_26695_1MET__.RAST.CDS.735 | -

Genes: Helicobacter_pylori_26695_1MET__.RAST.CDS.94, Helicobacter_pylori_26695_1MET__.RAST.CDS.1410, Helicobacter_pylori_26695_1MET__.RAST.CDS.909, Helicobacter_pylori_26695_1MET__.RAST.CDS.200, Helicobacter_pylori_26695_1MET__.RAST.CDS.735, Helicobacter_pylori_26695_1MET__.RAST.CDS.227, Helicobacter_pylori_26695_1MET__.RAST.CDS.211, Helicobacter_pylori_26695_1MET__.RAST.CDS.1587, Helicobacter_pylori_26695_1MET__.RAST.CDS.1004, Helicobacter_pylori_26695_1MET__.RAST.CDS.770, Helicobacter_pylori_26695_1MET__.RAST.CDS.1068, Helicobacter_pylori_26695_1MET__.RAST.CDS.1123